# Protein biosynthesis > ribosome biogenesis > rRNA biosynthesis > rRNA processing factor (IRP1)

Organism: Punica granatum
Source: MapMan bin assignment (PLAZA 5.0)

Genes assigned to this bin (3):
- PGR044G0663
- PGR119G2209
- PGR044G1333

Identifier: 17.1.1.4
Parent bin: Protein biosynthesis > ribosome biogenesis > rRNA biosynthesis
